Pathway: Valine, leucine and isoleucine biosynthesis - Brevibacterium casei
KEGG pathway bcau00290
Organism: Brevibacterium casei (Prokaryotes > Bacteria > Actinomycetota > Brevibacterium)
Projected from a reference pathway through KEGG orthologs, so not all of it need apply to this organism.
Only part of this genome's gene assignments is listed here.
Class: Metabolism > Amino acid metabolism

Valine/isoleucine biosynthesis, pyruvate => valine / 2-oxobutanoate => isoleucine (module M00019, complete in this genome)
Step 1: Pyruvate => (S)-2-Acetolactate. (S)-2-Acetolactate + CO2 <=> 2 Pyruvate (R00226, EC 2.2.1.6). Catalysed by acetolactate synthase I/II/III large subunit: I6G59_06880; acetolactate synthase I/III small subunit: ilvN (I6G59_15760).
Step 2: (S)-2-Acetolactate <=> 3-Hydroxy-3-methyl-2-oxobutanoic acid (R05071, EC 1.1.1.86). Catalysed by ketol-acid reductoisomerase: ilvC (I6G59_15755).
Step 3: 3-Hydroxy-3-methyl-2-oxobutanoic acid <=> (R)-2,3-Dihydroxy-3-methylbutanoate. (R)-2,3-Dihydroxy-3-methylbutanoate + NADP+ <=> 3-Hydroxy-3-methyl-2-oxobutanoic acid + NADPH + H+ (R04440, EC 1.1.1.86). Catalysed by ketol-acid reductoisomerase: ilvC.
* Alternative to steps 2-3: (S)-2-Acetolactate => (R)-2,3-Dihydroxy-3-methylbutanoate. (R)-2,3-Dihydroxy-3-methylbutanoate + NADP+ <=> (S)-2-Acetolactate + NADPH + H+ (R04439, EC 1.1.1.86). Catalysed by ketol-acid reductoisomerase: ilvC.
Step 4: (R)-2,3-Dihydroxy-3-methylbutanoate => 3-Methyl-2-oxobutanoic acid. (R)-2,3-Dihydroxy-3-methylbutanoate <=> 3-Methyl-2-oxobutanoic acid + H2O (R04441, EC 4.2.1.9). Catalysed by dihydroxy-acid dehydratase: ilvD (I6G59_15825).
Step 5: 3-Methyl-2-oxobutanoic acid => L-Valine. Reaction R01214.
Step 6: New starting compound: 2-Oxobutanoate => (S)-2-Aceto-2-hydroxybutanoate. Pyruvate + 2-Oxobutanoate <=> (S)-2-Aceto-2-hydroxybutanoate + CO2 (R08648, EC 2.2.1.6). Catalysed by acetolactate synthase I/II/III large subunit: I6G59_06880; acetolactate synthase I/III small subunit: ilvN.
Step 7: (S)-2-Aceto-2-hydroxybutanoate <=> (R)-3-Hydroxy-3-methyl-2-oxopentanoate (R05069, EC 1.1.1.86). Catalysed by ketol-acid reductoisomerase: ilvC.
Step 8: (R)-3-Hydroxy-3-methyl-2-oxopentanoate <=> (R)-2,3-Dihydroxy-3-methylpentanoate. (R)-2,3-Dihydroxy-3-methylpentanoate + NADP+ <=> (R)-3-Hydroxy-3-methyl-2-oxopentanoate + NADPH + H+ (R05068, EC 1.1.1.86). Catalysed by ketol-acid reductoisomerase: ilvC.
Step 9: (R)-2,3-Dihydroxy-3-methylpentanoate => (S)-3-Methyl-2-oxopentanoic acid. (R)-2,3-Dihydroxy-3-methylpentanoate <=> (S)-3-Methyl-2-oxopentanoic acid + H2O (R05070, EC 4.2.1.9). Catalysed by dihydroxy-acid dehydratase: ilvD.
Step 10: (S)-3-Methyl-2-oxopentanoic acid => L-Isoleucine. Reaction R02199.

Leucine biosynthesis, 2-oxoisovalerate => 2-oxoisocaproate (module M00432, complete in this genome)
Step 1: 3-Methyl-2-oxobutanoic acid + Acetyl-CoA => alpha-Isopropylmalate. alpha-Isopropylmalate + CoA <=> Acetyl-CoA + 3-Methyl-2-oxobutanoic acid + H2O (R01213, EC 2.3.3.13). Catalysed by 2-isopropylmalate synthase: leuA (I6G59_13885).
Step 2: alpha-Isopropylmalate <=> (2R,3S)-3-Isopropylmalate. alpha-Isopropylmalate <=> 2-Isopropylmaleate + H2O (R03968, EC 4.2.1.33). Catalysed by 3-isopropylmalate/(R)-2-methylmalate dehydratase large subunit: leuC (I6G59_15565); 3-isopropylmalate/(R)-2-methylmalate dehydratase small subunit: leuD (I6G59_15560). Then: (2R,3S)-3-Isopropylmalate <=> 2-Isopropylmaleate + H2O (R04001, EC 4.2.1.33). Catalysed by 3-isopropylmalate/(R)-2-methylmalate dehydratase large subunit: leuC; 3-isopropylmalate/(R)-2-methylmalate dehydratase small subunit: leuD.
Step 3: (2R,3S)-3-Isopropylmalate => 4-Methyl-2-oxopentanoate. Reaction R04426 then R01652.

Further reactions
* (R)-2-Methylmalate => 2-Methylmaleate. (R)-2-Methylmalate <=> 2-Methylmaleate + H2O (R03896, EC 4.2.1.35). Catalysed by 3-isopropylmalate/(R)-2-methylmalate dehydratase large subunit: leuC; 3-isopropylmalate/(R)-2-methylmalate dehydratase small subunit: leuD.
* 2-Methylmaleate => D-erythro-3-Methylmalate. 2-Methylmaleate + H2O <=> D-erythro-3-Methylmalate (R03898, EC 4.2.1.35). Catalysed by 3-isopropylmalate/(R)-2-methylmalate dehydratase large subunit: leuC; 3-isopropylmalate/(R)-2-methylmalate dehydratase small subunit: leuD.

Modules complete in this genome
* Valine/isoleucine biosynthesis, pyruvate => valine / 2-oxobutanoate => isoleucine (M00019)
* Isoleucine biosynthesis, threonine => 2-oxobutanoate => isoleucine (M00570)
* Leucine biosynthesis, 2-oxoisovalerate => 2-oxoisocaproate (M00432)
